FMN biosynthesis in Marinospirillum alkaliphilum DSM 21637

Class: Cofactor biosynthesis. Proteins placed by automatic annotation (unreviewed entries).

Sub-pathway: FMN from riboflavin (ATP route)
Step 1 of 1: riboflavin kinase (EC 2.7.1.26); FAD synthase (EC 2.7.7.2). Genes: SAMN02745752_02042 (A0A1K1Y0E6)
  riboflavin + ATP = FMN + ADP + H(+) [RHEA:14357]
  FMN + ATP + H(+) = FAD + diphosphate [RHEA:17237]
